Cell cycle organisation > organelle division > plastid division > peptidoglycan system > UDP-N-acetylmuramic acid pentapeptide formation > D-alanine:D-alanine ligase (DDL)
Avicennia marina, MapMan bin assignment (PLAZA 5.0)

Identifier: 13.6.1.8.2.5
Parent bin: Cell cycle organisation > organelle division > plastid division > peptidoglycan system > UDP-N-acetylmuramic acid pentapeptide formation

Genes assigned to this bin (1):
- MSTRG.5530
